A KEGG organism pathway
Organism: Leisingera caerulea (Prokaryotes > Bacteria > Alphaproteobacteria > Leisingera)
Derived from the reference map by orthology, which does not show that the pathway is active here.

Interactions and regulation (reference wiring, genes placed by orthology):
- Key: -> activation, -| inhibition, => induced expression, =| repressed expression, --- binding, -+- dissociation, ..> indirect effect, -/- lost interaction, ... state change.
- K3721_01045 [MMAB] -> Cob(II)alamin (binding/association)
- Cobamide coenzyme -> scpA
- Cobamide coenzyme --- meaB
- meaB --- scpA

Genes:
- K3721_01045: cob(I)yrinic acid a,c-diamide adenosyltransferase [K00798; EC 2.5.1.17]
- meaB (K3721_05055): methylmalonyl Co-A mutase-associated GTPase MeaB [K07588; EC 3.6.5.-]
- scpA (K3721_05990): methylmalonyl-CoA mutase [K01847; EC 5.4.99.2]
- K3721_08360: methyltetrahydrofolate cobalamin methyltransferase [K00548; EC 2.1.1.13]
- bmt (K3721_09685): betaine--homocysteine S-methyltransferase [K00548; EC 2.1.1.13]

The pathway described above: Cobalamin transport and metabolism - Leisingera caerulea
KEGG pathway lcae04980
Class: Organismal Systems > Digestive system
